Carbohydrate-active enzymes of one genome, by CAZy family (locus or protein name [GenBank protein]).
Glycoside Hydrolases (GH) in 98 proteins; GlycosylTransferases (GT) in 44 proteins; Carbohydrate Esterases (CE) in 5 proteins; Carbohydrate-Binding Modules (CBM) in 14 proteins

GH1 (2): ACQR50_06245 [XTQ73032.1]; ACQR50_04585 [XTQ72733.1]
GH2 (7): ACQR50_02995 [XTQ72441.1]; ACQR50_05480 (GalA) [XTQ72894.1]; ACQR50_17770 [XTQ71881.1]; ACQR50_11245 [XTQ73555.1]; ACQR50_17515 [XTQ71834.1]; ACQR50_11195 (GalA) [XTQ70653.1]; ACQR50_06585 [XTQ73094.1]
GH3 (7): ACQR50_11250 [XTQ70662.1]; ACQR50_07205 [XTQ73205.1]; ACQR50_04820 [XTQ72780.1]; ACQR50_07340 [XTQ73232.1]; ACQR50_09635 [XTQ70363.1]; ACQR50_07960 [XTQ73347.1]; ACQR50_12455 [XTQ70889.1]
GH5 (2): ACQR50_07210 [XTQ73206.1]; ACQR50_07150 [XTQ73194.1]
GH9 (1): ACQR50_04590 [XTQ72734.1]
GH10 (2): ACQR50_06775 [XTQ73128.1]; ACQR50_09645 [XTQ70365.1]
GH13 (4): ACQR50_11150 [XTQ70645.1]; ACQR50_11145 [XTQ70644.1]; ACQR50_08165 [XTQ73381.1]; ACQR50_08455 (TreY) [XTQ73435.1]
GH15 (3): ACQR50_08485 [XTQ73441.1]; ACQR50_15660 [XTQ71493.1]; ACQR50_07420 [XTQ73248.1]
GH16 (1): ACQR50_09715 [XTQ70378.1]
GH18+CE4+GT2 (1): ACQR50_12025 [XTQ70807.1]
GH20 (1): ACQR50_13085 [XTQ71009.1]
GH23 (3): ACQR50_09075 [XTQ70255.1]; ACQR50_01245 [XTQ72117.1]; ACQR50_09870 [XTQ70405.1]
GH25 (1): ACQR50_03275 [XTQ72491.1]
GH27 (2): ACQR50_04035 [XTQ72630.1]; ACQR50_07215 [XTQ73207.1]
GH27+CBM51 (1): ACQR50_09640 [XTQ70364.1]
GH29 (2): ACQR50_05470 [XTQ72892.1]; ACQR50_11265 [XTQ70665.1]
GH30 (1): ACQR50_17775 [XTQ71882.1]
GH31 (3): ACQR50_06570 [XTQ73091.1]; ACQR50_16210 [XTQ71589.1]; ACQR50_04620 [XTQ72740.1]
GH35 (2): ACQR50_13745 [XTQ71135.1]; ACQR50_05850 [XTQ73504.1]
GH36 (1): ACQR50_11505 [XTQ70710.1]
GH37 (1): ACQR50_15690 (TreF) [XTQ71499.1]
GH39 (1): ACQR50_06645 [XTQ73104.1]
GH39+CBM35+CBM35+CBM35 (1): ACQR50_16200 [XTQ71587.1]
GH43 (6): ACQR50_09625 [XTQ70361.1]; ACQR50_16905 [XTQ71722.1]; ACQR50_04030 [XTQ72629.1]; ACQR50_09735 [XTQ70382.1]; ACQR50_04575 [XTQ72731.1]; ACQR50_06545 [XTQ73086.1]
GH43+CBM32 (1): ACQR50_17760 [XTQ71879.1]
GH43+CBM6 (1): ACQR50_16195 [XTQ71586.1]
GH43+CBM91 (3): ACQR50_09650 [XTQ70366.1]; ACQR50_06560 [XTQ73089.1]; ACQR50_09655 [XTQ70367.1]
GH43+GH43 (1): ACQR50_07775 [XTQ73313.1]
GH51 (2): ACQR50_17765 [XTQ71880.1]; ACQR50_06140 [XTQ73013.1]
GH55 (2): ACQR50_07870 [XTQ73519.1]; ACQR50_07895 [XTQ73334.1]
GH67 (1): ACQR50_08015 [XTQ73356.1]
GH68 (1): ACQR50_11400 [XTQ70691.1]
GH77 (1): ACQR50_08460 (MalQ) [XTQ73436.1]
GH84 (1): ACQR50_13080 [XTQ71008.1]
GH89 (1): ACQR50_05490 [XTQ72896.1]
GH92 (4): ACQR50_05075 [XTQ72827.1]; ACQR50_11260 [XTQ70664.1]; ACQR50_04260 [XTQ72675.1]; ACQR50_07710 [XTQ73300.1]
GH95 (1): ACQR50_16190 [XTQ71585.1]
GH97 (1): ACQR50_11155 [XTQ70646.1]
GH102 (1): ACQR50_04495 [XTQ72720.1]
GH103 (1): ACQR50_06315 [XTQ73043.1]
GH108 (2): ACQR50_09315 [XTQ70302.1]; ACQR50_03015 [XTQ72445.1]
GH115 (2): ACQR50_09680 (fragment) [XTQ70372.1]; ACQR50_05475 [XTQ72893.1]
GH125 (1): ACQR50_11255 [XTQ70663.1]
GH130 (4): ACQR50_04705 [XTQ72757.1]; ACQR50_08170 [XTQ73382.1]; ACQR50_06885 [XTQ73150.1]; ACQR50_15195 [XTQ71404.1]
GH136 (1): ACQR50_06850 [XTQ73143.1]
GH144 (1): ACQR50_04835 [XTQ72783.1]
GH146 (2): ACQR50_02105 [XTQ73463.1]; ACQR50_09455 [XTQ70329.1]
GH186 (1): ACQR50_01090 [XTQ72087.1]
GH188 (1): ACQR50_07465 [XTQ73257.1]
GT1 (2): ACQR50_06785 (fragment) [XTQ73130.1]; ACQR50_06780 (fragment) [XTQ73129.1]
GT2 (12): ACQR50_01060 [XTQ72081.1]; ACQR50_11290 [XTQ70670.1]; ACQR50_06755 [XTQ73124.1]; ACQR50_06065 [XTQ72998.1]; ACQR50_01990 [XTQ72256.1]; ACQR50_11305 [XTQ70673.1]; ACQR50_06760 [XTQ73125.1]; ACQR50_00730 [XTQ72028.1]; ACQR50_01085 (MdoH) [XTQ72086.1]; ACQR50_15515 [XTQ71467.1]; ACQR50_13760 [XTQ71138.1]; ACQR50_12155 [XTQ70832.1]
GT4 (14): ACQR50_00540 [XTQ71991.1]; ACQR50_11295 [XTQ70671.1]; ACQR50_13625 [XTQ71111.1]; ACQR50_11230 [XTQ70659.1]; ACQR50_08160 (fragment) [XTQ73380.1]; ACQR50_08710 [XTQ70189.1]; ACQR50_06250 (GlF) (fragment) [XTQ73033.1]; ACQR50_13015 [XTQ73568.1]; ACQR50_00555 [XTQ71994.1]; ACQR50_06770 [XTQ73127.1]; ACQR50_11280 [XTQ70668.1]; ACQR50_03345 [XTQ72504.1]; ACQR50_11875 [XTQ70780.1]; ACQR50_15200 [XTQ71405.1]
GT5 (1): ACQR50_15550 (GlgA) [XTQ71473.1]
GT20 (1): ACQR50_15665 [XTQ71494.1]
GT25 (1): ACQR50_06810 (fragment) [XTQ73135.1]
GT28 (1): ACQR50_12525 (MurG) [XTQ70903.1]
GT35 (1): ACQR50_15535 [XTQ71470.1]
GT39 (1): ACQR50_13755 [XTQ71137.1]
GT51 (4): ACQR50_15310 [XTQ71427.1]; ACQR50_17390 [XTQ71811.1]; ACQR50_00870 [XTQ73452.1]; ACQR50_11830 (MtgA) [XTQ70771.1]
GT119 (2): ACQR50_10070 (RodA) [XTQ70444.1]; ACQR50_12530 [XTQ70904.1]
GT121 (1): ACQR50_13025 [XTQ70997.1]
GTnc (2): ACQR50_11330 [XTQ70678.1]; ACQR50_17695 [XTQ71867.1]
CE1 (1): ACQR50_14170 [XTQ71215.1]
CE2 (1): ACQR50_07165 [XTQ73197.1]
CE9 (1): ACQR50_11200 (NagA) [XTQ70654.1]
CE20 (1): ACQR50_16105 [XTQ71568.1]
CBM13 (1): ACQR50_14090 [XTQ71200.1]
CBM48+GH13 (4): ACQR50_15560 (GlgX) [XTQ71475.1]; ACQR50_08465 (TreZ) [XTQ73437.1]; ACQR50_08470 (GlgX) [XTQ73438.1]; ACQR50_15540 (GlgB) [XTQ71471.1]
CBM50+CBM50 (1): ACQR50_10210 [XTQ70468.1]
CBM85 (1): ACQR50_04615 [XTQ72739.1]

Together, these records describe Sphingomonas sp. Xoc002.